Molybdopterin biosynthesis in Photorhabdus thracensis

Class: Cofactor biosynthesis. Proteins placed by automatic annotation (unreviewed entries).

Member: molybdopterin synthase (EC 2.8.1.12). Genes: moaE (VY86_15225, A0A0F7LMK5)
  2 [molybdopterin-synthase sulfur-carrier protein]-C-terminal-Gly-aminoethanethioate + cyclic pyranopterin phosphate + H2O = molybdopterin + 2 [molybdopterin-synthase sulfur-carrier protein]-C-terminal Gly-Gly + 2 H(+) [RHEA:26333]
Member: molybdopterin adenylyltransferase (EC 2.7.7.75). Genes: mogA (VY86_05420, A0A0F7LM03)
  molybdopterin + ATP + H(+) = adenylyl-molybdopterin + diphosphate [RHEA:31331]
Member: molybdopterin molybdotransferase (EC 2.10.1.1). Genes: VY86_15355 (A0A0F7LMN1)
  adenylyl-molybdopterin + molybdate = Mo-molybdopterin + AMP + H(+) [RHEA:35047]
Member: GTP 3',8-cyclase (EC 4.1.99.22). Genes: moaA (VY86_15210, A0A0F7LRM1)
  GTP + AH2 + S-adenosyl-L-methionine = (8S)-3',8-cyclo-7,8-dihydroguanosine 5'-triphosphate + 5'-deoxyadenosine + L-methionine + A + H(+) [RHEA:49576]
Member: cyclic pyranopterin monophosphate synthase (EC 4.6.1.17). Genes: moaC (VY86_15215, A0A0F7LRV0)
  (8S)-3',8-cyclo-7,8-dihydroguanosine 5'-triphosphate = cyclic pyranopterin phosphate + diphosphate [RHEA:49580]
Other members. Genes: VY86_15220 (A0A0F7LR83)
